MapMan bin: Redox homeostasis > thiol-based redox regulation > methionine sulfoxide reductase activities > methionine S-enantiomer sulfoxide reductase (MsrA)
Species: Gossypium hirsutum
Database: MapMan bin assignment (PLAZA 5.0)
Identifier: 10.4.4.1
Parent bin: Redox homeostasis > thiol-based redox regulation > methionine sulfoxide reductase activities

Genes assigned to this bin (11):
Gohir.A03G060500, Gohir.A12G195900, Gohir.A07G054800, Gohir.A09G248700, Gohir.D07G059200, Gohir.A12G060100, Gohir.D07G059100, Gohir.D12G198700, Gohir.D09G249700, Gohir.D12G060200, Gohir.D03G105550
